L-lysine biosynthesis via DAP pathway in Epilithonimonas zeae

Class: Amino-acid biosynthesis. Proteins placed by automatic annotation (unreviewed entries).

Sub-pathway: (S)-tetrahydrodipicolinate from L-aspartate
Step 1 of 4: homoserine dehydrogenase (EC 1.1.1.3). Genes: SAMN05444409_3040 (A0A1N6IVB6)
  L-homoserine + NADP(+) = L-aspartate 4-semialdehyde + NADPH + H(+) [RHEA:15761]
  L-homoserine + NAD(+) = L-aspartate 4-semialdehyde + NADH + H(+) [RHEA:15757]
Step 1 of 4: aspartate kinase (EC 2.7.2.4). Genes: SAMN05444409_2410 (A0A1N6HE12)
  L-aspartate + ATP = 4-phospho-L-aspartate + ADP [RHEA:23776]
Step 1 of 4: aspartate kinase (EC 2.7.2.4); homoserine dehydrogenase (EC 1.1.1.3). Genes: SAMN05444409_2144 (A0A1N6GZ57)
  L-aspartate + ATP = 4-phospho-L-aspartate + ADP [RHEA:23776]
  L-homoserine + NADP(+) = L-aspartate 4-semialdehyde + NADPH + H(+) [RHEA:15761]
  L-homoserine + NAD(+) = L-aspartate 4-semialdehyde + NADH + H(+) [RHEA:15757]
Step 2 of 4: aspartate-semialdehyde dehydrogenase (EC 1.2.1.11). Genes: asd (SAMN05444409_2649, A0A1N6IGP7)
  L-aspartate 4-semialdehyde + phosphate + NADP(+) = 4-phospho-L-aspartate + NADPH + H(+) [RHEA:24284]
Step 3 of 4: 4-hydroxy-tetrahydrodipicolinate synthase (EC 4.3.3.7). Genes: dapA (SAMN05444409_3806, A0A1N6JU66)
  L-aspartate 4-semialdehyde + pyruvate = (2S,4S)-4-hydroxy-2,3,4,5-tetrahydrodipicolinate + H2O + H(+) [RHEA:34171]
Step 4 of 4: 4-hydroxy-tetrahydrodipicolinate reductase (EC 1.17.1.8). Genes: dapB (SAMN05444409_0086, A0A1N6DVM0)
  (S)-2,3,4,5-tetrahydrodipicolinate + NADP(+) + H2O = (2S,4S)-4-hydroxy-2,3,4,5-tetrahydrodipicolinate + NADPH + H(+) [RHEA:35331]
  (S)-2,3,4,5-tetrahydrodipicolinate + NAD(+) + H2O = (2S,4S)-4-hydroxy-2,3,4,5-tetrahydrodipicolinate + NADH + H(+) [RHEA:35323]

Sub-pathway: DL-2,6-diaminopimelate from LL-2,6-diaminopimelate
Step 1 of 1: diaminopimelate epimerase (EC 5.1.1.7). Genes: dapF (SAMN05444409_3606, A0A1N6JN66)
  (2S,6S)-2,6-diaminopimelate = meso-2,6-diaminopimelate [RHEA:15393]

Sub-pathway: L-lysine from DL-2,6-diaminopimelate
Step 1 of 1: diaminopimelate decarboxylase (EC 4.1.1.20). Genes: lysA (SAMN05444409_2774, A0A1N6IL53)
  meso-2,6-diaminopimelate + H(+) = L-lysine + CO2 [RHEA:15101]
